# Chromatin organisation > DNA methylation > RNA-directed DNA methylation (RdDM) pathway > DNA methylation accessory complex (DDR) > component RDM1

Organism: Chenopodium quinoa
Source: MapMan bin assignment (MapMan store resource 546)

Genes assigned to this bin (3):
- aur62001087-ra
- aur62001090-ra
- aur62008916-ra

Identifier: 12.5.1.14.3
Parent bin: Chromatin organisation > DNA methylation > RNA-directed DNA methylation (RdDM) pathway > DNA methylation accessory complex (DDR)
